Guanine degradation in Franconibacter pulveris

Class: Purine metabolism. Proteins placed by automatic annotation (unreviewed entries).

Sub-pathway: xanthine from guanine
Step 1 of 1: guanine deaminase (EC 3.5.4.3). Genes: ACH50_09415 (A0A0J8VP46)
  guanine + H2O + H(+) = xanthine + NH4(+) [RHEA:14665]
